Pathway: Glycosphingolipid biosynthesis - ganglio series - Callithrix jacchus (white-tufted-ear marmoset)
KEGG pathway cjc00604
Organism: Callithrix jacchus (white-tufted-ear marmoset) (Eukaryotes > Animals > Mammals > Primates)
Derived from the reference map by orthology, which does not show that the pathway is active here.
Class: Metabolism > Glycan biosynthesis and metabolism

Glycosphingolipid biosynthesis, ganglio series, LacCer => GT3 (module M00069, complete in this genome)
(1) Lactosylceramide => GM3. CMP-N-acetylneuraminate + Lactosylceramide <=> CMP + GM3 (R05937, EC 2.4.3.9). Catalysed by lactosylceramide alpha-2,3-sialyltransferase (sialyltransferase 9): ST3GAL5 (100399856).
(2) GM3 => GD3. CMP-N-acetylneuraminate + GM3 <=> CMP + GD3 (R05940, EC 2.4.3.8). Catalysed by alpha-N-acetylneuraminate alpha-2,8-sialyltransferase (sialyltransferase 8A): ST8SIA1 (118144189).
(3) GD3 => GT3. CMP-N-acetylneuraminate + GD3 <=> CMP + GT3 (R05947, EC 2.4.3.8). Catalysed by alpha-N-acetyl-neuraminate alpha-2,8-sialyltransferase (sialyltransferase 8E): ST8SIA5 (100389835); alpha-N-acetylneuraminate alpha-2,8-sialyltransferase (sialyltransferase 8A): ST8SIA1.

Further reactions
- Lactosylceramide => GA2. UDP-N-acetyl-D-galactosamine + Lactosylceramide <=> UDP + GA2 (R05938, EC 2.4.1.92). Catalysed by (N-Acetylneuraminyl)-galactosylglucosylceramide N-acetylgalactosaminyltransferase: B4GALNT1 (100387150).
- GA2 => Asialo-GM1. UDP-D-galactose + GA2 <=> UDP + Asialo-GM1 (R05956, EC 2.4.1.62). Catalysed by ganglioside galactosyltransferase: B3GALT4 (100386867).
- Asialo-GM1 => GM1b. CMP-N-acetylneuraminate + Asialo-GM1 <=> CMP + GM1b (R05957, EC 2.4.3.2). Catalysed by beta-galactoside alpha-2,3-sialyltransferase (sialyltransferase 4A): ST3GAL1 (100400713); beta-galactoside alpha-2,3-sialyltransferase (sialyltransferase 4B): ST3GAL2 (100415201).
- GM1b => GD1c. CMP-N-acetylneuraminate + GM1b <=> CMP + GD1c (R05958). Catalysed by alpha-N-acetyl-neuraminate alpha-2,8-sialyltransferase (sialyltransferase 8E): ST8SIA5.
- GM1b => GD1a. CMP-N-acetylneuraminate + GM1b <=> CMP + GD1a (R05959, EC 2.4.3.7). Catalysed by N-acetylgalactosaminide alpha-2,6-sialyltransferase (sialyltransferase 7C): ST6GALNAC3 (100398966); N-acetylgalactosaminide alpha-2,6-sialyltransferase (sialyltransferase 7D): ST6GALNAC4 (100401438); N-acetylgalactosaminide alpha-2,6-sialyltransferase (sialyltransferase 7E): ST6GALNAC5 (100399326); N-acetylgalactosaminide alpha-2,6-sialyltransferase (sialyltransferase 7F): ST6GALNAC6 (100400822).
- GM3 => GM2. UDP-N-acetyl-D-galactosamine + GM3 <=> UDP + GM2 (R05939, EC 2.4.1.92). Catalysed by (N-Acetylneuraminyl)-galactosylglucosylceramide N-acetylgalactosaminyltransferase: B4GALNT1.
- GM2 => GM1. UDP-D-galactose + GM2 <=> UDP + GM1 (R05941, EC 2.4.1.62). Catalysed by ganglioside galactosyltransferase: B3GALT4.
- GM1 => GD1a. CMP-N-acetylneuraminate + GM1 <=> CMP + GD1a (R05942, EC 2.4.3.2). Catalysed by beta-galactoside alpha-2,3-sialyltransferase (sialyltransferase 4A): ST3GAL1; beta-galactoside alpha-2,3-sialyltransferase (sialyltransferase 4B): ST3GAL2.
- GD1a => GT1a. CMP-N-acetylneuraminate + GD1a <=> CMP + GT1a (R05943, EC 2.4.3.-). Catalysed by alpha-N-acetyl-neuraminate alpha-2,8-sialyltransferase (sialyltransferase 8E): ST8SIA5.
- GD1a => GT1aalpha. CMP-N-acetylneuraminate + GD1a <=> CMP + GT1aalpha (R05945). Catalysed by N-acetylgalactosaminide alpha-2,6-sialyltransferase (sialyltransferase 7F): ST6GALNAC6.
- GM1 => GM2. GM1 + H2O <=> GM2 + D-Galactose (R06010, EC 3.2.1.23). Catalysed by beta-galactosidase: GLB1 (100398909).
- GM2 => GM3. GM2 + H2O <=> GM3 + N-Acetyl-D-galactosamine (R06004, EC 3.2.1.52). Catalysed by hexosaminidase: HEXB (100407865), HEXA (100414672).
- GD3 => GD2. UDP-N-acetyl-D-galactosamine + GD3 <=> UDP + GD2 (R05946, EC 2.4.1.92). Catalysed by (N-Acetylneuraminyl)-galactosylglucosylceramide N-acetylgalactosaminyltransferase: B4GALNT1.
- GD2 => GD1b. UDP-D-galactose + GD2 <=> UDP + GD1b (R05948, EC 2.4.1.62). Catalysed by ganglioside galactosyltransferase: B3GALT4.
- GD1b => GT1b. CMP-N-acetylneuraminate + GD1b <=> CMP + GT1b (R05949, EC 2.4.3.2). Catalysed by beta-galactoside alpha-2,3-sialyltransferase (sialyltransferase 4A): ST3GAL1; beta-galactoside alpha-2,3-sialyltransferase (sialyltransferase 4B): ST3GAL2.
- GT1b => GQ1b. CMP-N-acetylneuraminate + GT1b <=> CMP + GQ1b (R05950, EC 2.4.99.-). Catalysed by alpha-N-acetyl-neuraminate alpha-2,8-sialyltransferase (sialyltransferase 8E): ST8SIA5.
- GT1b => GQ1balpha. CMP-N-acetylneuraminate + GT1b <=> CMP + GQ1balpha (R05951). Catalysed by N-acetylgalactosaminide alpha-2,6-sialyltransferase (sialyltransferase 7F): ST6GALNAC6.
- GT3 => GT2. UDP-N-acetyl-D-galactosamine + GT3 <=> UDP + GT2 (R05952, EC 2.4.1.92). Catalysed by (N-Acetylneuraminyl)-galactosylglucosylceramide N-acetylgalactosaminyltransferase: B4GALNT1.
- GT2 => GT1c. UDP-D-galactose + GT2 <=> UDP + GT1c (R05953, EC 2.4.1.62). Catalysed by ganglioside galactosyltransferase: B3GALT4.

Other genes on the map
- SLC33A1 (100386011): MFS transporter, PAT family, solute carrier family 33 (acetyl-CoA transportor), member 1 [K03372; EC 2.3.1.-]

Modules complete in this genome
- Glycosphingolipid biosynthesis, ganglio series, LacCer => GT3 (M00069)
